# Lactococcus lactis subsp. lactis bv. diacetylactis Ge001

Carbohydrate-active enzymes of this genome, by CAZy family (locus or protein name [GenBank protein]).
Taxonomy ID: 44688
Lineage: cellular organisms; Bacteria; Bacillati; Bacillota; Bacilli; Lactobacillales; Streptococcaceae; Lactococcus; Lactococcus lactis; Lactococcus lactis subsp. lactis
Glycoside Hydrolases (GH) in 37 proteins; GlycosylTransferases (GT) in 28 proteins; Carbohydrate Esterases (CE) in 3 proteins; Auxiliary Activitys (AA) in 1 proteins; Carbohydrate-Binding Modules (CBM) in 8 proteins

GH1 (6): JQ490_06445 [QTP69086.1]; JQ490_09185 [QTP69596.1]; JQ490_05360 [QTP71040.1]; JQ490_02630 [QTP70547.1]; JQ490_07965 [QTP71192.1]; JQ490_05510 [QTP71068.1]
GH2 (1): JQ490_11740 [QTP71219.1]
GH3 (1): JQ490_00660 [QTP70204.1]
GH13 (5): JQ490_06480 [QTP69093.1]; JQ490_06485 [QTP69094.1]; JQ490_04575 [QTP70900.1]; JQ490_06495 [QTP71185.1]; JQ490_05525 [QTP71179.1]
GH18+CBM5 (1): JQ490_11900 [QTP70069.1]
GH20 (1): JQ490_05530 [QTP71069.1]
GH23 (1): JQ490_01260 [QTP70299.1]
GH25 (1): JQ490_03990 [QTP70802.1]
GH31 (2): JQ490_02160 (fragment) [QTP70455.1]; JQ490_02155 (fragment) [QTP71154.1]
GH32 (1): JQ490_01765 [QTP70388.1]
GH38 (1): JQ490_05550 [QTP71073.1]
GH43+CBM91 (1): JQ490_05585 [QTP71079.1]
GH65 (2): JQ490_07900 [QTP69365.1]; JQ490_06475 [QTP69092.1]
GH73 (2): JQ490_00195 [QTP70117.1]; JQ490_05150 [QTP71003.1]
GH73+CBM50+CBM50+CBM50 (2): JQ490_08700 [QTP69509.1]; JQ490_00860 [QTP70243.1]
GH77 (1): JQ490_02015 [QTP70430.1]
GH92 (1): JQ490_05565 [QTP71075.1]
GH125 (1): JQ490_05555 [QTP71180.1]
GH170 (2): JQ490_09205 [QTP69600.1]; JQ490_03935 [QTP70791.1]
GHnc (1): JQ490_07615 [QTP69310.1]
GT2 (11): JQ490_09540 [QTP69662.1]; JQ490_09015 [QTP69563.1]; JQ490_08980 [QTP69556.1]; JQ490_08985 [QTP69557.1]; JQ490_09040 (fragment) [QTP69567.1]; JQ490_09065 [QTP69572.1]; JQ490_05350 [QTP71038.1]; JQ490_02910 [QTP70599.1]; JQ490_04650 [QTP70915.1]; JQ490_03125 [QTP71158.1]; JQ490_03545 [QTP70716.1]
GT4 (8): JQ490_09070 [QTP69573.1]; JQ490_08995 [QTP69559.1]; JQ490_10965 [QTP69894.1]; JQ490_10960 [QTP69893.1]; JQ490_03150 (fragment) [QTP70645.1]; JQ490_03145 [QTP70644.1]; JQ490_05335 (Asp1) [QTP71036.1]; JQ490_05340 (Asp1) [QTP71037.1]
GT5 (1): JQ490_02030 (GlgA) [QTP70433.1]
GT28 (1): JQ490_06020 (MurG) [QTP69005.1]
GT35 (1): JQ490_02035 [QTP70434.1]
GT51 (3): JQ490_08120 [QTP69405.1]; JQ490_11105 [QTP69920.1]; JQ490_00870 [QTP70245.1]
GT119 (3): JQ490_01595 [QTP70358.1]; JQ490_02955 [QTP70608.1]; JQ490_03005 [QTP70617.1]
CE4 (2): JQ490_08640 [QTP69499.1]; JQ490_01660 [QTP70370.1]
CE9 (1): JQ490_05005 (NagA) [QTP70978.1]
AA10 (1): JQ490_11895 [QTP70068.1]
CBM34+GH13 (2): JQ490_06500 [QTP69096.1]; JQ490_02040 [QTP70435.1]
CBM48+GH13 (1): JQ490_09330 [QTP69624.1]
CBM50 (1): JQ490_03110 [QTP70638.1]